Arginine biosynthesis in Amycolatopsis mediterranei S699

Genome GCF_000220945.1 (Actinomycetota); 12 of 12 orthologous groups present.

- ArgA, N-acetylglutamate synthase (COG1246; EC 2.3.1.1): RAM_RS11485 (WP_013224149.1, 158 aa), RAM_RS31605 (WP_013228070.1, 169 aa), RAM_RS38525 (WP_013229404.1, 154 aa), RAM_RS46170 (WP_013230879.1, 149 aa), RAM_RS46515 (WP_013230946.1, 309 aa)
  L-glutamate + acetyl-CoA = N-acetyl-L-glutamate + CoA + H(+)
- ArgJ, Glutamate N-acetyltransferase (ornithine transacetylase) (COG1364; EC 2.3.1.1;EC 2.3.1.35): RAM_RS30405 (WP_013227837.1, 386 aa)
  L-glutamate + acetyl-CoA = N-acetyl-L-glutamate + CoA + H(+); N(2)-acetyl-L-ornithine + L-glutamate = N-acetyl-L-glutamate + L-ornithine
- ArgB, N-acetylglutamate kinase (COG0548; EC 2.7.2.8): RAM_RS30400 (WP_013227836.1, 305 aa)
  N-acetyl-L-glutamate + ATP = N-acetyl-L-glutamyl 5-phosphate + ADP
- ArgC, N-acetyl-gamma-glutamylphosphate reductase (COG0002; EC 1.2.1.38): RAM_RS30410 (WP_013227838.1, 342 aa)
  N-acetyl-L-glutamate 5-semialdehyde + phosphate + NADP(+) = N-acetyl-L-glutamyl 5-phosphate + NADPH + H(+)
- ArgD, Acetylornithine aminotransferase (COG0160; EC 2.6.1.11): RAM_RS00965 (WP_013222142.1, 430 aa), RAM_RS01415 (WP_013222229.1, 433 aa), RAM_RS06020 (WP_013223100.1, 451 aa), RAM_RS39675 (WP_013229620.1, 418 aa), RAM_RS43275 (WP_013230319.1, 417 aa)
  N(2)-acetyl-L-ornithine + 2-oxoglutarate = N-acetyl-L-glutamate 5-semialdehyde + L-glutamate
- ArgD, Acetylornithine aminotransferase (COG4992; EC 2.6.1.11;EC 2.6.1.17): RAM_RS13520 (WP_013224552.1, 410 aa), RAM_RS30395 (WP_013227835.1, 404 aa)
  N(2)-acetyl-L-ornithine + 2-oxoglutarate = N-acetyl-L-glutamate 5-semialdehyde + L-glutamate; N-succinyl-(2S,6S)-2,6-diaminopimelate + 2-oxoglutarate = (S)-2-succinylamino-6-oxoheptanedioate + L-glutamate
- ArgE, Acetylornithine deacetylase (COG0624; EC 3.5.1.16): RAM_RS05230 (WP_013222942.1, 356 aa), RAM_RS06395 (WP_013223169.1, 398 aa), RAM_RS17385 (WP_013225315.1, 373 aa), RAM_RS19585 (WP_034285284.1, 452 aa), RAM_RS23220 (WP_013226464.1, 440 aa), RAM_RS23355 (WP_013226490.1, 435 aa), RAM_RS23940 (WP_230468335.1, 440 aa), RAM_RS41630 (WP_013229997.1, 457 aa), RAM_RS46395 (WP_014467877.1, 472 aa)
  N(2)-acetyl-L-ornithine + H2O = L-ornithine + acetate
- CarA, Carbamoylphosphate synthase small subunit (COG0505; EC 6.3.5.5): RAM_RS13855 (WP_013224617.1, 373 aa)
  hydrogencarbonate + L-glutamine + 2 ATP + H2O = carbamoyl phosphate + L-glutamate + 2 ADP + phosphate + 2 H(+)
- CarB, Carbamoylphosphate synthase large subunit (COG0458; EC 6.3.5.5): RAM_RS13870 (WP_013224620.1, 1104 aa), RAM_RS18260 (WP_013225485.1, 453 aa), RAM_RS21570 (WP_013226140.1, 424 aa)
  hydrogencarbonate + L-glutamine + 2 ATP + H2O = carbamoyl phosphate + L-glutamate + 2 ADP + phosphate + 2 H(+)
- ArgF, Ornithine carbamoyltransferase (COG0078; EC 2.1.3.3): RAM_RS30390 (WP_013227834.1, 308 aa)
  carbamoyl phosphate + L-ornithine = L-citrulline + phosphate + H(+)
- ArgG, Argininosuccinate synthase (COG0137; EC 6.3.4.5): RAM_RS22175 (WP_013226260.1, 481 aa), RAM_RS30380 (WP_013227832.1, 108 aa)
  L-citrulline + L-aspartate + ATP = 2-(N(omega)-L-arginino)succinate + AMP + diphosphate + H(+)
- ArgH, Argininosuccinate lyase (COG0165; EC 4.3.2.1): RAM_RS23880 (WP_013226593.1, 513 aa), RAM_RS30375 (WP_013227831.1, 471 aa)
  2-(N(omega)-L-arginino)succinate = fumarate + L-arginine
